Protein modification > lipidation > glycophosphatidylinositol (GPI) anchor addition > GPI transamidase complex
Utricularia gibba, MapMan bin assignment (PLAZA 5.0)

Identifier: 18.3.4.2
Parent bin: Protein modification > lipidation > glycophosphatidylinositol (GPI) anchor addition
Child terms with annotated genes: Protein modification > lipidation > glycophosphatidylinositol (GPI) anchor addition > GPI transamidase complex > component PIG-K (1); Protein modification > lipidation > glycophosphatidylinositol (GPI) anchor addition > GPI transamidase complex > component PIG-S (2); Protein modification > lipidation > glycophosphatidylinositol (GPI) anchor addition > GPI transamidase complex > component PIG-T (2); Protein modification > lipidation > glycophosphatidylinositol (GPI) anchor addition > GPI transamidase complex > component PIG-U (1); Protein modification > lipidation > glycophosphatidylinositol (GPI) anchor addition > GPI transamidase complex > component GAA1 (1)

Protein modification > lipidation > glycophosphatidylinositol (GPI) anchor addition > GPI transamidase complex > component PIG-K (1):
- unitig_62.g23111

Protein modification > lipidation > glycophosphatidylinositol (GPI) anchor addition > GPI transamidase complex > component PIG-S (2):
unitig_0.g371, unitig_0.g372

Protein modification > lipidation > glycophosphatidylinositol (GPI) anchor addition > GPI transamidase complex > component PIG-T (2):
unitig_899.g15019, unitig_899.g15018

Protein modification > lipidation > glycophosphatidylinositol (GPI) anchor addition > GPI transamidase complex > component PIG-U (1):
unitig_744.g24646

Protein modification > lipidation > glycophosphatidylinositol (GPI) anchor addition > GPI transamidase complex > component GAA1 (1):
unitig_747.g21863
